Organism: Mus musculus (translated from human by orthology)

Regulation collected from pathway and interaction resources:
- F12 (Coagulation factor XII) activates [this gene product] [SIGNOR; PMID 8427954]
- F2 (Prothrombin) activates [this gene product] [HPRD, SPIKE, Wang; PMID 1652157]
- Serpinc1 (Antithrombin-III) inhibits [this gene product] [SIGNOR, SPIKE, Wang; PMID 31030036]
- Signalling regulators without a cited paper, each inhibits [this gene product]: Zfhx3 [Wang]
- Binding partners, no direction known: [this gene product] [DIP, HINT, HPRD, IntAct; PMID 16699514, 17884987, 25405503, 25728130, 28687203, 30801944, 31445854, 31833761, 31932224, 32393891, 1998667]; Kng1 [ELM, HINT, HPRD; PMID 27006387, 3650269, 291905, 30801944, 1652157, 3936495]; Kng2 [ELM, HINT, HPRD; PMID 27006387, 3650269, 291905, 30801944, 1652157, 3936495]

Target: F11
Identifier: Q91Y47
Protein name: Coagulation factor XI